# Carbapenem biosynthesis - Desulfomonile tiedjei
KEGG pathway dti00332
Organism: Desulfomonile tiedjei (Prokaryotes > Bacteria > Thermodesulfobacteriota > Desulfomonile)
The steps and any description are KEGG's general ones. This genome's genes are matched to them by orthology.
Class: Metabolism > Biosynthesis of other secondary metabolites

[Reactions]
- L-Glutamate => L-Glutamyl 5-phosphate. ATP + L-Glutamate <=> ADP + L-Glutamyl 5-phosphate (R00239, EC 2.7.2.11). Catalysed by glutamate 5-kinase: Desti_0405.
- L-Glutamyl 5-phosphate => L-Glutamate 5-semialdehyde. L-Glutamate 5-semialdehyde + Orthophosphate + NADP+ <=> L-Glutamyl 5-phosphate + NADPH + H+ (R03313, EC 1.2.1.41). Catalysed by glutamate-5-semialdehyde dehydrogenase: Desti_1097.
